Organism: Flavobacterium omnivorum. Proteins placed by automatic annotation (unreviewed entries).

Member: glycine hydroxymethyltransferase (EC 2.1.2.1). Genes: glyA (SAMN04488062_11652, A0A1G8FUG8)
  (6R)-5,10-methylene-5,6,7,8-tetrahydrofolate + glycine + H2O = (6S)-5,6,7,8-tetrahydrofolate + L-serine [RHEA:15481]
Member: methylenetetrahydrofolate reductase (NADH) (EC 1.5.1.54); methylenetetrahydrofolate reductase [NAD(P)H] (EC 1.5.1.20). Genes: SAMN04488062_10339 (A0A1G7Y2E7)
  (6S)-5-methyl-5,6,7,8-tetrahydrofolate + NAD(+) = (6R)-5,10-methylene-5,6,7,8-tetrahydrofolate + NADH + H(+) [RHEA:19821]
Member: methenyltetrahydrofolate cyclohydrolase (EC 3.5.4.9); methylenetetrahydrofolate dehydrogenase (NADP(+)) (EC 1.5.1.5). Genes: folD (SAMN04488062_102335, A0A1G7XJ23)
  (6R)-5,10-methenyltetrahydrofolate + H2O = (6R)-10-formyltetrahydrofolate + H(+) [RHEA:23700]
  (6R)-5,10-methylene-5,6,7,8-tetrahydrofolate + NADP(+) = (6R)-5,10-methenyltetrahydrofolate + NADPH [RHEA:22812]

Pathway: tetrahydrofolate interconversion (one-carbon metabolism) in Flavobacterium omnivorum.
